Regulon: Prupe.2G196600 targets
Species: Prunus persica
Database: PlantRegMap
Method: promoter scan with the factor's binding motif, no further support

Genes with the motif in their promoter (329):
Prupe.2G064800 Prupe.8G255700 Prupe.5G109400 Prupe.7G032200 Prupe.6G292000 Prupe.1G224200 Prupe.3G060600 Prupe.6G309000 Prupe.3G205600 Prupe.2G152600 Prupe.1G191400 Prupe.4G288400 Prupe.6G084000 Prupe.4G245800 Prupe.3G035800 Prupe.1G380700 Prupe.3G088300 Prupe.1G229600 Prupe.4G209900 Prupe.8G127500 Prupe.2G228500 Prupe.2G321600 Prupe.1G276000 Prupe.8G178000 Prupe.7G147500
Prupe.6G093500 Prupe.1G436900 Prupe.1G018600 Prupe.2G070800 Prupe.6G015900 Prupe.7G148800 Prupe.1G120600 Prupe.5G186100 Prupe.2G041700 Prupe.5G064500 Prupe.1G016400 Prupe.I002500 Prupe.7G211800 Prupe.6G072700 Prupe.7G135100 Prupe.3G222700 Prupe.3G129900 Prupe.6G072400 Prupe.8G083000 Prupe.3G313000 Prupe.8G064600 Prupe.6G211400 Prupe.7G184400 Prupe.5G141000 Prupe.1G193300
Prupe.4G006800 Prupe.2G013500 Prupe.4G124300 Prupe.8G020400 Prupe.1G056000 Prupe.7G153000 Prupe.1G382500 Prupe.5G180700 Prupe.3G032000 Prupe.8G170700 Prupe.4G112800 Prupe.6G324100 Prupe.6G135600 Prupe.7G135400 Prupe.1G433600 Prupe.6G335000 Prupe.1G081100 Prupe.1G383400 Prupe.6G205400 Prupe.2G104100 Prupe.8G040100 Prupe.6G310500 Prupe.4G034900 Prupe.2G048200 Prupe.1G388600
Prupe.5G189700 Prupe.2G118800 Prupe.1G399300 Prupe.8G101700 Prupe.1G178500 Prupe.1G204500 Prupe.1G198100 Prupe.3G057700 Prupe.1G450800 Prupe.8G195600 Prupe.7G251300 Prupe.4G093300 Prupe.7G173200 Prupe.8G138800 Prupe.8G163000 Prupe.4G102100 Prupe.2G126300 Prupe.8G065800 Prupe.7G036400 Prupe.2G168700 Prupe.1G125200 Prupe.7G197800 Prupe.6G107800 Prupe.4G079300 Prupe.8G141800
Prupe.2G268700 Prupe.7G086200 Prupe.4G077500 Prupe.2G265300 Prupe.1G148900 Prupe.5G244200 Prupe.1G121500 Prupe.8G014900 Prupe.7G115300 Prupe.1G458300 Prupe.8G095300 Prupe.4G153600 Prupe.7G202400 Prupe.5G218300 Prupe.4G018100 Prupe.2G258500 Prupe.6G286500 Prupe.1G428700 Prupe.6G303800 Prupe.5G199300 Prupe.1G121700 Prupe.5G159300 Prupe.8G135300 Prupe.1G396100 Prupe.6G027500
Prupe.4G264600 Prupe.6G067200 Prupe.4G111000 Prupe.3G189400 Prupe.5G057700 Prupe.1G401900 Prupe.2G047100 Prupe.7G066000 Prupe.1G486100 Prupe.1G389300 Prupe.2G068800 Prupe.1G254500 Prupe.1G460000 Prupe.8G013500 Prupe.1G198000 Prupe.1G305000 Prupe.8G072900 Prupe.2G091500 Prupe.6G081500 Prupe.8G121900 Prupe.7G211900 Prupe.6G061300 Prupe.4G100200 Prupe.7G109000 Prupe.7G253800
Prupe.5G182800 Prupe.1G226200 Prupe.2G158300 Prupe.6G325600 Prupe.5G207900 Prupe.2G131500 Prupe.6G086800 Prupe.7G003900 Prupe.7G201500 Prupe.2G083400 Prupe.6G230300 Prupe.7G106400 Prupe.8G096600 Prupe.1G313400 Prupe.1G091800 Prupe.8G255100 Prupe.7G164400 Prupe.5G146300 Prupe.6G200400 Prupe.6G116500 Prupe.1G151700 Prupe.1G336600 Prupe.1G490700 Prupe.3G118700 Prupe.2G164000
Prupe.3G270100 Prupe.2G115000 Prupe.5G059000 Prupe.8G168900 Prupe.5G143200 Prupe.2G156100 Prupe.1G120400 Prupe.6G301600 Prupe.8G071600 Prupe.7G120200 Prupe.5G059400 Prupe.1G202500 Prupe.6G198000 Prupe.1G064500 Prupe.2G023200 Prupe.3G119300 Prupe.6G155700 Prupe.7G253700 Prupe.3G023600 Prupe.4G175900 Prupe.4G136200 Prupe.6G230500 Prupe.1G120100 Prupe.1G437000 Prupe.3G189000
Prupe.7G201400 Prupe.4G074800 Prupe.6G261400 Prupe.7G194200 Prupe.5G018700 Prupe.1G056100 Prupe.3G040100 Prupe.2G324000 Prupe.5G115300 Prupe.4G265000 Prupe.1G047000 Prupe.3G235100 Prupe.1G183700 Prupe.3G033300 Prupe.7G160000 Prupe.5G196200 Prupe.5G154800 Prupe.3G098900 Prupe.8G072300 Prupe.3G140100 Prupe.7G240600 Prupe.4G106300 Prupe.6G130900 Prupe.1G256800 Prupe.2G120200
Prupe.6G222300 Prupe.7G111400 Prupe.2G097700 Prupe.3G056600 Prupe.1G372800 Prupe.8G241800 Prupe.2G131400 Prupe.6G264800 Prupe.7G167500 Prupe.7G238100 Prupe.3G045600 Prupe.1G582200 Prupe.6G039800 Prupe.4G169600 Prupe.3G026100 Prupe.7G083400 Prupe.1G437100 Prupe.5G159000 Prupe.1G084900 Prupe.3G091700 Prupe.1G082200 Prupe.1G377600 Prupe.3G248800 Prupe.3G130600 Prupe.8G129700
Prupe.1G003500 Prupe.1G436000 Prupe.7G194500 Prupe.1G368000 Prupe.3G092100 Prupe.6G190900 Prupe.6G166900 Prupe.7G212900 Prupe.2G277100 Prupe.5G132500 Prupe.8G195700 Prupe.3G116500 Prupe.5G140700 Prupe.2G325100 Prupe.6G360700 Prupe.5G235600 Prupe.8G196400 Prupe.7G159000 Prupe.1G254400 Prupe.8G098800 Prupe.4G240700 Prupe.1G274500 Prupe.2G053200 Prupe.2G279200 Prupe.4G234800
Prupe.1G588000 Prupe.4G167800 Prupe.2G298700 Prupe.1G121600 Prupe.3G057600 Prupe.2G252100 Prupe.8G080300 Prupe.1G153400 Prupe.4G027900 Prupe.8G147900 Prupe.1G082900 Prupe.3G010000 Prupe.3G003100 Prupe.1G432600 Prupe.2G291200 Prupe.4G091800 Prupe.2G217600 Prupe.1G049400 Prupe.1G356400 Prupe.1G243800 Prupe.2G067800 Prupe.2G262800 Prupe.1G352000 Prupe.1G257100 Prupe.1G409300
Prupe.2G223800 Prupe.4G032000 Prupe.1G336200 Prupe.2G228400 Prupe.5G171200 Prupe.7G170700 Prupe.6G178200 Prupe.8G176200 Prupe.5G152600 Prupe.1G500000 Prupe.8G186900 Prupe.6G329000 Prupe.4G084700 Prupe.5G153300 Prupe.6G259700 Prupe.8G081000 Prupe.4G181600 Prupe.1G374100 Prupe.7G268200 Prupe.6G072600 Prupe.6G356100 Prupe.6G063600 Prupe.4G084800 Prupe.8G072400 Prupe.8G027100
Prupe.4G217700 Prupe.2G135100 Prupe.4G067000 Prupe.8G107900
